# Valine, leucine and isoleucine degradation - Mycobacterium liflandii
KEGG pathway mli00280
Organism: Mycobacterium liflandii (Prokaryotes > Bacteria > Actinomycetota > Mycobacterium)
Genes are placed on KEGG's reference pathway by orthology. The organism may not use every step.
Class: Metabolism > Amino acid metabolism

[Propanoyl-CoA metabolism, propanoyl-CoA => succinyl-CoA (module M00741, complete in this genome)]
Step 1: Propanoyl-CoA => (S)-Methylmalonyl-CoA. ATP + Propanoyl-CoA + HCO3- <=> ADP + Orthophosphate + (S)-Methylmalonyl-CoA (R01859, EC 6.4.1.3). Catalysed by acetyl-CoA/propionyl-CoA/long-chain acyl-CoA carboxylase, biotin carboxylase, biotin carboxyl carrier protein: accA3 (MULP_01411); acetyl-CoA/propionyl-CoA carboxylase carboxyl transferase subunit: accD6 (MULP_03601); propionyl-CoA/long-chain acyl-CoA carboxylase carboxyl transferase subunit: accD5 (MULP_01416); acyl-CoA carboxylase epsilon subunit: MULP_01415.
Step 2: (S)-Methylmalonyl-CoA <=> (R)-Methylmalonyl-CoA. (R)-Methylmalonyl-CoA <=> (S)-Methylmalonyl-CoA (R02765, EC 5.1.99.1). Catalysed by methylmalonyl-CoA/ethylmalonyl-CoA epimerase: gloA_1 (MULP_04241).
Step 3: (R)-Methylmalonyl-CoA <=> Succinyl-CoA (R00833, EC 5.4.99.2). Catalysed by methylmalonyl-CoA mutase: mutB (MULP_03309), mutA (MULP_03310); methylmalonyl-CoA mutase, C-terminal domain: mcmA2b (MULP_05026).

[Leucine degradation, leucine => acetoacetate + acetyl-CoA (module M00036, partly present)]
Step 1: L-Leucine <=> 4-Methyl-2-oxopentanoate. L-Leucine + 2-Oxoglutarate <=> 4-Methyl-2-oxopentanoate + L-Glutamate (R01090, EC 2.6.1.42). Catalysed by branched-chain amino acid aminotransferase: ilvE (MULP_03487).
Step 2: 4-Methyl-2-oxopentanoate + Enzyme N6-(lipoyl)lysine => [Dihydrolipoyllysine-residue (2-methylpropanoyl)transferase] S-(3-methylbutanoyl)dihydrolipoyllysine. 4-Methyl-2-oxopentanoate + Thiamin diphosphate <=> 3-Methyl-1-hydroxybutyl-ThPP + CO2 (R07601, EC 1.2.4.4). Catalysed by 2-oxoisovalerate dehydrogenase E1 component subunit alpha: pdhA (MULP_04090); 2-oxoisovalerate dehydrogenase E1 component subunit beta: pdhB (MULP_04089). Then: 3-Methyl-1-hydroxybutyl-ThPP + Enzyme N6-(lipoyl)lysine <=> [Dihydrolipoyllysine-residue (2-methylpropanoyl)transferase] S-(3-methylbutanoyl)dihydrolipoyllysine + Thiamin diphosphate (R07602, EC 1.2.4.4). Catalysed by 2-oxoisovalerate dehydrogenase E1 component subunit alpha: pdhA; 2-oxoisovalerate dehydrogenase E1 component subunit beta: pdhB.
Step 3: [Dihydrolipoyllysine-residue (2-methylpropanoyl)transferase] S-(3-methylbutanoyl)dihydrolipoyllysine => 3-Methylbutanoyl-CoA + Enzyme N6-(dihydrolipoyl)lysine. 3-Methylbutanoyl-CoA + Enzyme N6-(dihydrolipoyl)lysine <=> CoA + [Dihydrolipoyllysine-residue (2-methylpropanoyl)transferase] S-(3-methylbutanoyl)dihydrolipoyllysine (R04097, EC 2.3.1.168). Catalysed by 2-oxoisovalerate dehydrogenase E2 component (dihydrolipoyl transacylase): pdhC (MULP_04088).
Step 4: Enzyme N6-(dihydrolipoyl)lysine => Enzyme N6-(lipoyl)lysine. Enzyme N6-(dihydrolipoyl)lysine + NAD+ <=> Enzyme N6-(lipoyl)lysine + NADH + H+ (R07618, EC 1.8.1.4). Catalysed by dihydrolipoyl dehydrogenase: lpd (MULP_00791).
Step 5: From the product of step 3: 3-Methylbutanoyl-CoA => 3-Methylcrotonyl-CoA. 3-Methylbutanoyl-CoA + FAD <=> 3-Methylcrotonyl-CoA + FADH2 (R04095, EC 1.3.8.7). Catalysed by acyl-CoA dehydrogenase: fadE25_2 (MULP_00134), fadE2_1 (MULP_00141), fadE1 (MULP_00308), fadE2 (MULP_00360), fadE4 (MULP_00488), fadE12_3 (MULP_01605), fadE23 (MULP_01627), MULP_03764, fadE13 (MULP_04749), fadE12_1 (MULP_04964), fadE1_1 (MULP_05541).
Step 6: 3-Methylcrotonyl-CoA => 3-Methylglutaconyl-CoA. ATP + 3-Methylcrotonyl-CoA + HCO3- <=> ADP + Orthophosphate + 3-Methylglutaconyl-CoA (R04138, EC 6.4.1.4). Catalysed by 3-methylcrotonyl-CoA carboxylase alpha subunit: accA1 (MULP_04094); 3-methylcrotonyl-CoA carboxylase beta subunit: accD1 (MULP_04095).
Step 7: 3-Methylglutaconyl-CoA <=> (S)-3-Hydroxy-3-methylglutaryl-CoA. Reaction R02085. No gene is listed for this step.
Step 8: (S)-3-Hydroxy-3-methylglutaryl-CoA => Acetoacetate. (S)-3-Hydroxy-3-methylglutaryl-CoA <=> Acetyl-CoA + Acetoacetate (R01360, EC 4.1.3.4). Catalysed by hydroxymethylglutaryl-CoA lyase: MULP_01607.

[Further reactions]
* 3-Methyl-2-oxobutanoic acid + Thiamin diphosphate => 2-Methyl-1-hydroxypropyl-ThPP. 3-Methyl-2-oxobutanoic acid + Thiamin diphosphate <=> 2-Methyl-1-hydroxypropyl-ThPP + CO2 (R07599, EC 1.2.4.4). Catalysed by 2-oxoisovalerate dehydrogenase E1 component subunit alpha: pdhA; 2-oxoisovalerate dehydrogenase E1 component subunit beta: pdhB.
* 2-Methyl-1-hydroxypropyl-ThPP + Enzyme N6-(lipoyl)lysine <=> [Dihydrolipoyllysine-residue (2-methylpropanoyl)transferase] S-(2-methylpropanoyl)dihydrolipoyllysine + Thiamin diphosphate (R07600, EC 1.2.4.4). Catalysed by 2-oxoisovalerate dehydrogenase E1 component subunit alpha: pdhA; 2-oxoisovalerate dehydrogenase E1 component subunit beta: pdhB.
* (S)-3-Methyl-2-oxopentanoic acid + Thiamin diphosphate => 2-Methyl-1-hydroxybutyl-ThPP. (S)-3-Methyl-2-oxopentanoic acid + Thiamin diphosphate <=> 2-Methyl-1-hydroxybutyl-ThPP + CO2 (R07603, EC 1.2.4.4). Catalysed by 2-oxoisovalerate dehydrogenase E1 component subunit alpha: pdhA; 2-oxoisovalerate dehydrogenase E1 component subunit beta: pdhB.
* Enzyme N6-(lipoyl)lysine + 2-Methyl-1-hydroxybutyl-ThPP => [Dihydrolipoyllysine-residue (2-methylpropanoyl)transferase] S-(2-methylbutanoyl)dihydrolipoyllysine + Thiamin diphosphate. 2-Methyl-1-hydroxybutyl-ThPP + Enzyme N6-(lipoyl)lysine <=> [Dihydrolipoyllysine-residue (2-methylpropanoyl)transferase] S-(2-methylbutanoyl)dihydrolipoyllysine + Thiamin diphosphate (R07604, EC 1.2.4.4). Catalysed by 2-oxoisovalerate dehydrogenase E1 component subunit alpha: pdhA; 2-oxoisovalerate dehydrogenase E1 component subunit beta: pdhB.
* [Dihydrolipoyllysine-residue (2-methylpropanoyl)transferase] S-(2-methylbutanoyl)dihydrolipoyllysine => (S)-2-Methylbutanoyl-CoA + Enzyme N6-(dihydrolipoyl)lysine. (S)-2-Methylbutanoyl-CoA + Enzyme N6-(dihydrolipoyl)lysine <=> CoA + [Dihydrolipoyllysine-residue (2-methylpropanoyl)transferase] S-(2-methylbutanoyl)dihydrolipoyllysine (R03174, EC 2.3.1.168). Catalysed by 2-oxoisovalerate dehydrogenase E2 component (dihydrolipoyl transacylase): pdhC.
* (S)-2-Methylbutanoyl-CoA => 2-Methylbut-2-enoyl-CoA. (S)-2-Methylbutanoyl-CoA + Acceptor <=> 2-Methylbut-2-enoyl-CoA + Reduced acceptor (R03172, EC 1.3.8.5, 1.3.8.7). Catalysed by acyl-CoA dehydrogenase: fadE25_2, fadE2_1, fadE1, fadE2, fadE4, fadE12_3, fadE23, MULP_03764, fadE13, fadE12_1, fadE1_1; short-chain 2-methylacyl-CoA dehydrogenase: fadE19 (MULP_04093).
* 2-Methylbut-2-enoyl-CoA => (2S,3S)-3-Hydroxy-2-methylbutanoyl-CoA. (2S,3S)-3-Hydroxy-2-methylbutanoyl-CoA <=> 2-Methylbut-2-enoyl-CoA + H2O (R04204, EC 4.2.1.17). Catalysed by enoyl-CoA hydratase: echA17 (MULP_01816), MULP_03330, echA8 (MULP_04611); 3-hydroxyacyl-CoA dehydrogenase / enoyl-CoA hydratase / 3-hydroxybutyryl-CoA epimerase: fadB (MULP_04892).
* (2S,3S)-3-Hydroxy-2-methylbutanoyl-CoA <=> 2-Methylacetoacetyl-CoA. (2S,3S)-3-Hydroxy-2-methylbutanoyl-CoA + NAD+ <=> 2-Methylacetoacetyl-CoA + NADH + H+ (R04203, EC 1.1.1.35). Catalysed by 3-hydroxyacyl-CoA dehydrogenase / enoyl-CoA hydratase / 3-hydroxybutyryl-CoA epimerase: fadB.
* 2-Methylacetoacetyl-CoA => Propanoyl-CoA + Acetyl-CoA. Propanoyl-CoA + Acetyl-CoA <=> CoA + 2-Methylacetoacetyl-CoA (R00927, EC 2.3.1.16). Catalysed by acetyl-CoA acyltransferase: fadA5 (MULP_05285), fadA6_1 (MULP_05303), ltp1_1 (MULP_00127), fadA6_4 (MULP_01485), ltp1 (MULP_02089), fadA6_3 (MULP_04516), fadA6_2 (MULP_04963), MULP_05018.
* Acetyl-CoA <=> Acetoacetyl-CoA. 2 Acetyl-CoA <=> CoA + Acetoacetyl-CoA (R00238, EC 2.3.1.16, 2.3.1.9). Catalysed by acetyl-CoA C-acetyltransferase: fadA2 (MULP_00505), MULP_02501, MULP_04197, fadA4 (MULP_04240), fadA3 (MULP_04608), MULP_04762, fadA (MULP_04893), ltp3 (MULP_05256), fadA5, fadA6_1; acetyl-CoA acyltransferase: fadA5, fadA6_1, ltp1_1, fadA6_4, ltp1, fadA6_3, fadA6_2, MULP_05018.
* Acetyl-CoA + Acetoacetyl-CoA => (S)-3-Hydroxy-3-methylglutaryl-CoA. (S)-3-Hydroxy-3-methylglutaryl-CoA + CoA <=> Acetyl-CoA + H2O + Acetoacetyl-CoA (R01978, EC 2.3.3.10). Catalysed by hydroxymethylglutaryl-CoA synthase: pksG (MULP_03439).
* [Dihydrolipoyllysine-residue (2-methylpropanoyl)transferase] S-(2-methylpropanoyl)dihydrolipoyllysine => 2-Methylpropanoyl-CoA + Enzyme N6-(dihydrolipoyl)lysine. 2-Methylpropanoyl-CoA + Enzyme N6-(dihydrolipoyl)lysine <=> CoA + [Dihydrolipoyllysine-residue (2-methylpropanoyl)transferase] S-(2-methylpropanoyl)dihydrolipoyllysine (R02662, EC 2.3.1.168). Catalysed by 2-oxoisovalerate dehydrogenase E2 component (dihydrolipoyl transacylase): pdhC.
* 2-Methylpropanoyl-CoA => 2-Methylprop-2-enoyl-CoA. 2-Methylpropanoyl-CoA + Acceptor <=> 2-Methylprop-2-enoyl-CoA + Reduced acceptor (R02661, EC 1.3.8.5, 1.3.8.7). Catalysed by acyl-CoA dehydrogenase: fadE25_2, fadE2_1, fadE1, fadE2, fadE4, fadE12_3, fadE23, MULP_03764, fadE13, fadE12_1, fadE1_1; short-chain 2-methylacyl-CoA dehydrogenase: fadE19.
* 2-Methylprop-2-enoyl-CoA => (S)-3-Hydroxyisobutyryl-CoA. 2-Methylprop-2-enoyl-CoA + H2O <=> (S)-3-Hydroxyisobutyryl-CoA (R04224, EC 4.2.1.17). Catalysed by enoyl-CoA hydratase: echA17, MULP_03330, echA8; 3-hydroxyacyl-CoA dehydrogenase / enoyl-CoA hydratase / 3-hydroxybutyryl-CoA epimerase: fadB.
* (S)-3-Hydroxyisobutyrate <=> (S)-Methylmalonate semialdehyde. (S)-3-Hydroxyisobutyrate + NAD+ <=> (S)-Methylmalonate semialdehyde + NADH + H+ (R05066, EC 1.1.1.31). Catalysed by 3-hydroxyisobutyrate dehydrogenase: mmsB (MULP_01209).
* (S)-Methylmalonate semialdehyde => Methylmalonate. (S)-Methylmalonate semialdehyde + NAD+ + H2O <=> Methylmalonate + NADH + H+ (R03869, EC 1.2.1.3). Catalysed by aldehyde dehydrogenase (NAD+): MULP_00337, MULP_00467, MULP_02641, MULP_04137, aldA_2 (MULP_04523), MULP_04936, aldA (MULP_05171).
* Methylmalonate => (R)-Methylmalonyl-CoA. Methylmalonate + CoA + ATP <=> (R)-Methylmalonyl-CoA + AMP + Diphosphate (R03383, EC 6.2.1.-). Catalysed by malonyl-CoA/methylmalonyl-CoA synthetase: MULP_00983.
* 3-Methylcrotonyl-CoA <=> 3-Hydroxyisovaleryl-CoA. 3-Hydroxyisovaleryl-CoA <=> 3-Methylcrotonyl-CoA + H2O (R04137, EC 4.2.1.17). Catalysed by enoyl-CoA hydratase: echA17, MULP_03330, echA8; 3-hydroxyacyl-CoA dehydrogenase / enoyl-CoA hydratase / 3-hydroxybutyryl-CoA epimerase: fadB.
* Acetoacetate <=> Acetoacetyl-CoA. Succinyl-CoA + Acetoacetate <=> Succinate + Acetoacetyl-CoA (R00410, EC 2.8.3.5). Catalysed by 3-oxoacid CoA-transferase subunit A: scoA (MULP_04097); 3-oxoacid CoA-transferase subunit B: scoB (MULP_04096).
* L-Valine <=> 3-Methyl-2-oxobutanoic acid. L-Valine + 2-Oxoglutarate <=> 3-Methyl-2-oxobutanoic acid + L-Glutamate (R01214, EC 2.6.1.42). Catalysed by branched-chain amino acid aminotransferase: ilvE.
* 2-Methyl-3-oxopropanoate => Propanoyl-CoA. 2-Methyl-3-oxopropanoate + CoA + NAD+ <=> Propanoyl-CoA + CO2 + NADH + H+ (R00922, EC 1.2.1.27). Catalysed by malonate-semialdehyde dehydrogenase (acetylating) / methylmalonate-semialdehyde dehydrogenase: mmsA (MULP_01211).
* L-Isoleucine <=> (S)-3-Methyl-2-oxopentanoic acid. L-Isoleucine + 2-Oxoglutarate <=> (S)-3-Methyl-2-oxopentanoic acid + L-Glutamate (R02199, EC 2.6.1.42). Catalysed by branched-chain amino acid aminotransferase: ilvE.
* L-3-Aminoisobutanoate <=> (S)-Methylmalonate semialdehyde. L-3-Aminoisobutanoate + 2-Oxoglutarate <=> (S)-Methylmalonate semialdehyde + L-Glutamate (R04188, EC 2.6.1.22). Catalysed by 4-aminobutyrate aminotransferase / (S)-3-amino-2-methylpropionate transaminase / 5-aminovalerate transaminase: gabT (MULP_03032).

[Modules complete in this genome]
* Propanoyl-CoA metabolism, propanoyl-CoA => succinyl-CoA (M00741)
